Homoserinibacter sp. YIM 151385

Carbohydrate-active enzymes of this genome, by CAZy family (locus or protein name [GenBank protein]).
Taxonomy ID: 2985506
Lineage: cellular organisms; Bacteria; Bacillati; Actinomycetota; Actinomycetes; Micrococcales; Microbacteriaceae; Homoserinibacter; unclassified Homoserinibacter
Glycoside Hydrolases (GH) in 43 proteins; GlycosylTransferases (GT) in 30 proteins; Carbohydrate Esterases (CE) in 1 proteins; Carbohydrate-Binding Modules (CBM) in 11 proteins

GH1 (2): OF852_09490 [WBU37155.1]; OF852_09325 [WBU37122.1]
GH3 (3): OF852_11380 [WBU37510.1]; OF852_07415 [WBU36771.1]; OF852_05100 [WBU38960.1]
GH4 (1): OF852_07355 (MelA) [WBU36759.1]
GH5 (1): OF852_11430 [WBU37520.1]
GH10 (1): OF852_08040 [WBU36885.1]
GH13 (5): OF852_03030 (TreS) [WBU38576.1]; OF852_08545 [WBU36975.1]; OF852_11350 [WBU37505.1]; OF852_08515 (TreY) [WBU39383.1]; OF852_06125 [WBU39365.1]
GH15 (2): OF852_11905 [WBU37607.1]; OF852_04100 [WBU38771.1]
GH16 (1): OF852_13810 [WBU37970.1]
GH18 (1): OF852_10115 [WBU37267.1]
GH18+CBM5 (1): OF852_02405 [WBU38457.1]
GH20 (1): OF852_07440 [WBU36776.1]
GH26 (1): OF852_02510 [WBU38476.1]
GH35 (1): OF852_13680 [WBU37946.1]
GH38 (1): OF852_11505 [WBU37535.1]
GH42 (1): OF852_11510 [WBU37536.1]
GH43+CBM91 (1): OF852_05955 [WBU39117.1]
GH51 (2): OF852_13755 [WBU37960.1]; OF852_11415 [WBU37517.1]
GH55 (1): OF852_10490 [WBU37339.1]
GH64 (1): OF852_10110 [WBU37266.1]
GH65 (1): OF852_09045 [WBU39387.1]
GH92 (2): OF852_01150 [WBU38219.1]; OF852_10080 [WBU37260.1]
GH130 (1): OF852_10470 [WBU37335.1]
GH176 (1): OF852_10765 [WBU37391.1]
GH193 (1): OF852_12050 [WBU37636.1]
GHnc (2): OF852_11070 [WBU37451.1]; OF852_08580 [WBU36981.1]
GT1 (4): OF852_04420 [WBU38833.1]; OF852_04290 [WBU38808.1]; OF852_04425 (fragment) [WBU38834.1]; OF852_06640 [WBU39248.1]
GT2 (7): OF852_07560 [WBU36798.1]; OF852_04430 [WBU38835.1]; OF852_12835 [WBU37786.1]; OF852_05695 [WBU39069.1]; OF852_00850 [WBU38163.1]; OF852_02505 [WBU38475.1]; OF852_12750 [WBU37770.1]
GT4 (11): OF852_02340 [WBU38445.1]; OF852_12815 [WBU37783.1]; OF852_12670 [WBU37754.1]; OF852_03020 [WBU38574.1]; OF852_12755 [WBU37771.1]; OF852_12780 [WBU37776.1]; OF852_01145 [WBU38218.1]; OF852_12820 [WBU37784.1]; OF852_04900 [WBU38923.1]; OF852_03055 (GlgA) [WBU38581.1]; OF852_05820 [WBU39093.1]
GT20 (1): OF852_06875 (OtsA) [WBU39293.1]
GT28 (1): OF852_03930 [WBU38739.1]
GT39 (1): OF852_13845 [WBU37977.1]
GT51 (2): OF852_07965 [WBU36872.1]; OF852_09010 [WBU37064.1]
GT119 (2): OF852_03935 (FtsW) [WBU38740.1]; OF852_09855 [WBU39395.1]
GTnc (1): OF852_12885 [WBU37796.1]
CE9 (1): OF852_07385 (NagA) [WBU36765.1]
CBM32+CBM32 (1): OF852_11830 [WBU37594.1]
CBM35+CBM35+CBM35+GH87 (1): OF852_11335 [WBU37502.1]
CBM35+GH87 (1): OF852_11345 [WBU37504.1]
CBM48+GH13 (4): OF852_08510 (GlgX) [WBU36969.1]; OF852_06065 (GlgX) [WBU39137.1]; OF852_06130 (GlgB) [WBU39149.1]; OF852_08520 (TreZ) [WBU36970.1]
CBM50 (1): OF852_04710 [WBU38886.1]
CBM50+CBM50+CBM50+GH184 (1): OF852_03995 [WBU38751.1]